Proline biosynthesis in Mariniflexile TRM1-10

Genome GCF_003425985.1 (Bacteroidota); 3 of 4 orthologous groups present.

- ProB, Glutamate 5-kinase (COG0263; EC 2.7.2.11): CJ739_RS00580 (WP_117172134.1, 256 aa), CJ739_RS10355 (WP_117178914.1, 254 aa)
  L-glutamate + ATP = L-glutamyl 5-phosphate + ADP
- ProA, Gamma-glutamyl phosphate reductase (COG0014; EC 1.2.1.41): CJ739_RS10350 (WP_117175011.1, 398 aa)
  L-glutamate 5-semialdehyde + phosphate + NADP(+) = L-glutamyl 5-phosphate + NADPH + H(+)
- ProC, Pyrroline-5-carboxylate reductase (COG0345; EC 1.5.1.2): CJ739_RS00585 (WP_117172135.1, 268 aa), CJ739_RS10340 (WP_117175009.1, 264 aa)
  (1) L-proline + NAD(+) = (S)-1-pyrroline-5-carboxylate + NADH + 2 H(+). (2) L-proline + NADP(+) = (S)-1-pyrroline-5-carboxylate + NADPH + 2 H(+)
Not found in this genome: OCDMu (COG2423)
